A KEGG organism pathway
Organism: Seonamhaeicola sp. S2-3 (Prokaryotes > Bacteria > Bacteroidota > Seonamhaeicola)
The steps and any description are KEGG's general ones. This genome's genes are matched to them by orthology.

Reactions:
  2-Oxo-3-hydroxy-4-phosphobutanoate <=> O-Phospho-4-hydroxy-L-threonine. O-Phospho-4-hydroxy-L-threonine + 2-Oxoglutarate <=> 2-Oxo-3-hydroxy-4-phosphobutanoate + L-Glutamate (R05085, EC 2.6.1.52). Catalysed by phosphoserine aminotransferase: BWZ22_00415.
  3-Amino-2-oxopropyl phosphate => Pyridoxine phosphate. 3-Amino-2-oxopropyl phosphate + 1-Deoxy-D-xylulose 5-phosphate <=> Pyridoxine phosphate + Orthophosphate + 2 H2O (R05838, EC 2.6.99.2). Catalysed by pyridoxine 5-phosphate synthase: BWZ22_08555.
  Pyridoxine phosphate => Pyridoxal phosphate. Pyridoxine phosphate + Oxygen <=> Hydrogen peroxide + Pyridoxal phosphate (R00278, EC 1.4.3.5). Catalysed by pyridoxamine 5'-phosphate oxidase: BWZ22_13955.
  O-Phospho-4-hydroxy-L-threonine => 4-Hydroxy-L-threonine. O-Phospho-4-hydroxy-L-threonine + H2O <=> 4-Hydroxy-L-threonine + Orthophosphate (R05086, EC 4.2.3.1). Catalysed by threonine synthase: BWZ22_14175.
  Pyridoxine <=> Pyridoxal. Pyridoxine + Oxygen <=> Pyridoxal + Hydrogen peroxide (R01711, EC 1.4.3.5). Catalysed by pyridoxamine 5'-phosphate oxidase: BWZ22_13955.
  Pyridoxamine phosphate => Pyridoxal phosphate. Pyridoxamine phosphate + H2O + Oxygen <=> Pyridoxal phosphate + Ammonia + Hydrogen peroxide (R00277, EC 1.4.3.5). Catalysed by pyridoxamine 5'-phosphate oxidase: BWZ22_13955.
  Pyridoxamine <=> Pyridoxal. Pyridoxamine + H2O + Oxygen <=> Pyridoxal + Ammonia + Hydrogen peroxide (R01710, EC 1.4.3.5). Catalysed by pyridoxamine 5'-phosphate oxidase: BWZ22_13955.

The pathway described above: Vitamin B6 metabolism - Seonamhaeicola sp. S2-3
KEGG pathway seon00750
Class: Metabolism > Metabolism of cofactors and vitamins
